Organism: Gallibacterium genomosp. 2. Proteins placed by automatic annotation (unreviewed entries).

Member: nitrite reductase (cytochrome; ammonia-forming) (EC 1.7.2.2). Genes: nrfA (P375_02955, A0A0A2XMX9)
  6 Fe(III)-[cytochrome c] + NH4(+) + 2 H2O = 6 Fe(II)-[cytochrome c] + nitrite + 8 H(+) [RHEA:13089]

Pathway: nitrate reduction (assimilation) (nitrogen metabolism) in Gallibacterium genomosp. 2.
